A KEGG organism pathway
Organism: Acidimicrobium ferrooxidans (Prokaryotes > Bacteria > Actinomycetota > Acidimicrobium)
Genes are placed on KEGG's reference pathway by orthology. The organism may not use every step.
Only part of this genome's gene assignments is listed here.

Reaction sequence 1:
1. Pyruvate + Thiamin diphosphate => 2-(alpha-Hydroxyethyl)thiamine diphosphate. Pyruvate + Thiamin diphosphate <=> 2-(alpha-Hydroxyethyl)thiamine diphosphate + CO2 (R00014, EC 1.2.4.1). Catalysed by pyruvate dehydrogenase E1 component subunit alpha: Afer_0823; pyruvate dehydrogenase E1 component subunit beta: Afer_0824; pyruvate dehydrogenase E1 component: Afer_0713.
2. 2-(alpha-Hydroxyethyl)thiamine diphosphate + Enzyme N6-(lipoyl)lysine <=> [Dihydrolipoyllysine-residue acetyltransferase] S-acetyldihydrolipoyllysine + Thiamin diphosphate (R03270, EC 1.2.4.1). Catalysed by pyruvate dehydrogenase E1 component subunit alpha: Afer_0823; pyruvate dehydrogenase E1 component subunit beta: Afer_0824; pyruvate dehydrogenase E1 component: Afer_0713.
3. [Dihydrolipoyllysine-residue acetyltransferase] S-acetyldihydrolipoyllysine => Acetyl-CoA + Enzyme N6-(dihydrolipoyl)lysine. Acetyl-CoA + Enzyme N6-(dihydrolipoyl)lysine <=> CoA + [Dihydrolipoyllysine-residue acetyltransferase] S-acetyldihydrolipoyllysine (R02569, EC 2.3.1.12). Catalysed by pyruvate dehydrogenase E2 component (dihydrolipoyllysine-residue acetyltransferase): Afer_0718, Afer_0825.
Alternative to steps 1-3: Pyruvate => Acetyl-CoA. Pyruvate + CoA + NAD+ <=> Acetyl-CoA + CO2 + NADH + H+ (R00209, EC 1.2.1.104). Catalysed by pyruvate dehydrogenase E1 component subunit alpha: Afer_0823; pyruvate dehydrogenase E1 component subunit beta: Afer_0824; pyruvate dehydrogenase E1 component: Afer_0713; dihydrolipoyl dehydrogenase: Afer_0293, Afer_0717, Afer_0826; pyruvate dehydrogenase E2 component (dihydrolipoyllysine-residue acetyltransferase): Afer_0718, Afer_0825.
4. Enzyme N6-(dihydrolipoyl)lysine <=> Enzyme N6-(lipoyl)lysine. Enzyme N6-(dihydrolipoyl)lysine + NAD+ <=> Enzyme N6-(lipoyl)lysine + NADH + H+ (R07618, EC 1.8.1.4). Catalysed by dihydrolipoyl dehydrogenase: Afer_0293, Afer_0717, Afer_0826.

Reaction sequence 2:
1. Glycine + Lipoylprotein <=> [Protein]-S8-aminomethyldihydrolipoyllysine + CO2 (R03425, EC 1.4.4.2). Catalysed by glycine cleavage system P protein (glycine dehydrogenase) subunit 1: Afer_1119; glycine cleavage system P protein (glycine dehydrogenase) subunit 2: Afer_1118.
2. [Protein]-S8-aminomethyldihydrolipoyllysine + Tetrahydrofolate <=> Dihydrolipoylprotein + 5,10-Methylenetetrahydrofolate + Ammonia (R04125, EC 2.1.2.10). Catalysed by glycine cleavage system T protein (aminomethyltransferase): Afer_1120.
3. Dihydrolipoylprotein <=> Lipoylprotein. Dihydrolipoylprotein + NAD+ <=> Lipoylprotein + NADH + H+ (R03815, EC 1.8.1.4). Catalysed by dihydrolipoyl dehydrogenase: Afer_0293, Afer_0717, Afer_0826.
4. From the substrate of step 2: Glycine + Tetrahydrofolate => Ammonia + 5,10-Methylenetetrahydrofolate. Glycine + Tetrahydrofolate + NAD+ <=> 5,10-Methylenetetrahydrofolate + Ammonia + CO2 + NADH + H+ (R01221, EC 1.4.1.27). Catalysed by glycine cleavage system P protein (glycine dehydrogenase) subunit 1: Afer_1119; glycine cleavage system P protein (glycine dehydrogenase) subunit 2: Afer_1118; dihydrolipoyl dehydrogenase: Afer_0293, Afer_0717, Afer_0826; glycine cleavage system T protein (aminomethyltransferase): Afer_1120; glycine cleavage system H protein: Afer_0973, Afer_0974, Afer_1055, Afer_1124.

Reaction sequence 3 (genes listed for only part of it):
1. Octanoyl-[acp] => [Lipoyl-carrier protein E2]-N6-octanoyl-L-lysine. Reaction R12427.
2. [Lipoyl-carrier protein E2]-N6-octanoyl-L-lysine => Enzyme N6-(dihydrolipoyl)lysine. [Lipoyl-carrier protein E2]-N6-octanoyl-L-lysine + [Fe-S] cluster scaffold protein carrying a [4Fe-4S]2+ cluster + 2 S-Adenosyl-L-methionine + 2 Reduced [2Fe-2S] ferredoxin + 8 H+ <=> Enzyme N6-(dihydrolipoyl)lysine + [Fe-S] cluster scaffold protein + 2 Hydrogen sulfide + 4 Fe2+ + 2 L-Methionine + 2 5'-Deoxyadenosine + 2 Oxidized [2Fe-2S] ferredoxin (R12423, EC 2.8.1.8). Catalysed by lipoyl synthase: Afer_0719.
3. From the substrate of step 1: Octanoyl-[acp] => [Glycine cleavage system H]-N6-octanoyl-L-lysine. Reaction R12428.
4. [Glycine cleavage system H]-N6-octanoyl-L-lysine => Dihydrolipoylprotein. [Glycine cleavage system H]-N6-octanoyl-L-lysine + [Fe-S] cluster scaffold protein carrying a [4Fe-4S]2+ cluster + 2 S-Adenosyl-L-methionine + 2 Reduced [2Fe-2S] ferredoxin + 8 H+ <=> Dihydrolipoylprotein + [Fe-S] cluster scaffold protein + 2 Hydrogen sulfide + 4 Fe2+ + 2 L-Methionine + 2 5'-Deoxyadenosine + 2 Oxidized [2Fe-2S] ferredoxin (R12424, EC 2.8.1.8). Catalysed by lipoyl synthase: Afer_0719.

Further reactions:
[Glycine cleavage system H]-N6-octanoyl-L-lysine <=> Dihydrolipoylprotein (R12691). Catalysed by lipoyl synthase: Afer_1054; lipoyl synthase: Afer_1052.
(R)-Lipoate => Lipoyl-AMP. ATP + (R)-Lipoate <=> Diphosphate + Lipoyl-AMP (R07770, EC 6.3.1.20). Catalysed by lipoate---protein ligase: Afer_1254.
Octanoic acid => [Lipoyl-carrier protein E2]-N6-octanoyl-L-lysine. ATP + Octanoic acid + Lipoyl-carrier protein E2 <=> [Lipoyl-carrier protein E2]-N6-octanoyl-L-lysine + AMP + Diphosphate (R12429, EC 6.3.1.20). Catalysed by lipoate---protein ligase: Afer_1254.
(R)-Lipoate => Lipoylprotein. ATP + (R)-Lipoate + Glycine cleavage system H <=> Lipoylprotein + AMP + Diphosphate (R12433, EC 6.3.1.20). Catalysed by lipoate---protein ligase: Afer_1254.
Dihydrolipoate => Dihydrolipoyl-AMP. ATP + Dihydrolipoate <=> Dihydrolipoyl-AMP + Diphosphate (R12434). Catalysed by lipoate---protein ligase: Afer_1254.
(R)-Lipoate => Enzyme N6-(lipoyl)lysine. ATP + (R)-Lipoate + Lipoyl-carrier protein E2 <=> Enzyme N6-(lipoyl)lysine + AMP + Diphosphate (R12449, EC 6.3.1.20). Catalysed by lipoate---protein ligase: Afer_1254.

The pathway described above: Lipoic acid metabolism - Acidimicrobium ferrooxidans
KEGG pathway afo00785
Class: Metabolism > Metabolism of cofactors and vitamins

Modules complete in this genome:
Glycine cleavage system (M00621)
Pyruvate oxidation, pyruvate => acetyl-CoA (M00307)
